Vesicle trafficking > post-Golgi trafficking > vesicle tethering > RAB5-RAB7-dependent pathway > MON1-CCZ1 RAB7 nucleotide exchange factor complex
Punica granatum, MapMan bin assignment (PLAZA 5.0)

Identifier: 22.3.4.5.5
Parent bin: Vesicle trafficking > post-Golgi trafficking > vesicle tethering > RAB5-RAB7-dependent pathway
Child terms with annotated genes: Vesicle trafficking > post-Golgi trafficking > vesicle tethering > RAB5-RAB7-dependent pathway > MON1-CCZ1 RAB7 nucleotide exchange factor complex > component MON1/SAND (2); Vesicle trafficking > post-Golgi trafficking > vesicle tethering > RAB5-RAB7-dependent pathway > MON1-CCZ1 RAB7 nucleotide exchange factor complex > component CCZ1 (1)

Vesicle trafficking > post-Golgi trafficking > vesicle tethering > RAB5-RAB7-dependent pathway > MON1-CCZ1 RAB7 nucleotide exchange factor complex > component MON1/SAND (2):
- PGR102G1414
- PGR119G2069

Vesicle trafficking > post-Golgi trafficking > vesicle tethering > RAB5-RAB7-dependent pathway > MON1-CCZ1 RAB7 nucleotide exchange factor complex > component CCZ1 (1):
- PGR004G1106
